Urate degradation in Pseudomonas aeruginosa PAO1

Class: Purine metabolism. Proteins placed by automatic annotation (unreviewed entries).

Sub-pathway: (S)-allantoin from urate
Step 3 of 3: 2-oxo-4-hydroxy-4-carboxy-5-ureidoimidazoline decarboxylase (EC 4.1.1.97). Genes: PA1516 (Q9I3J7)
  5-hydroxy-2-oxo-4-ureido-2,5-dihydro-1H-imidazole-5-carboxylate + H(+) = (S)-allantoin + CO2 [RHEA:26301]
